Pathway: beta-Lactam resistance - Shinella zoogloeoides
KEGG pathway szo01501
Organism: Shinella zoogloeoides (Prokaryotes > Bacteria > Alphaproteobacteria > Shinella)
The steps and any description are KEGG's general ones. This genome's genes are matched to them by orthology.
Class: Human Diseases > Drug resistance: antimicrobial

[Interactions and regulation (reference wiring, genes placed by orthology)]
- Key: -> activation, -| inhibition, => induced expression, =| repressed expression, --- binding, -+- dissociation, ..> indirect effect, -/- lost interaction, ... state change.
- UDPMurNAc(oyl-L-Ala-D-gamma-Glu-L-Lys-D-Ala-D-Ala) -| K8M09_11350 [ampR]
- nagZ -| K8M09_11350 [ampR] (indirect effect)
- blaOXA -| beta-Lactam antibiotics
- beta-Lactam antibiotics -| K8M09_04540 [mrcA]/K8M09_06565 [mrcA]/K8M09_18260 [mrcA]; K8M09_10495 [ftsI]/K8M09_20945 [ftsI]; the complex of K8M09_10225 [acrB] group (K8M09_10225 [acrB], K8M09_10280 [acrB], K8M09_12785 [acrB], K8M09_17855 [acrB]) + K8M09_10230 [acrA] group (K8M09_10230 [acrA], K8M09_10285 [acrA], K8M09_12780 [acrA], K8M09_17850 [acrA])
- bla -| beta-Lactam antibiotics

[Genes]
- nagZ (K8M09_07100): beta-N-acetylhexosaminidase [K01207; EC 3.2.1.52]
- K8M09_11350: LysR family transcriptional regulator [K17850]
- bla (K8M09_05010): BKC/GPC family carbapenem-hydrolyzing class A beta-lactamase [K17836; EC 3.5.2.6]
- K8M09_10230: efflux RND transporter periplasmic adaptor subunit [K03585]
- K8M09_10285: efflux RND transporter periplasmic adaptor subunit [K03585]
- K8M09_12780: efflux RND transporter periplasmic adaptor subunit [K03585]
- K8M09_17850: efflux RND transporter periplasmic adaptor subunit [K03585]
- K8M09_10225: efflux RND transporter permease subunit [K18138]
- K8M09_10280: multidrug efflux RND transporter permease subunit [K18138]
- K8M09_12785: efflux RND transporter permease subunit [K18138]
- K8M09_17855: efflux RND transporter permease subunit [K18138]
- K8M09_04540: PBP1A family penicillin-binding protein [K05366; EC 2.4.99.28, 3.4.16.4]
- K8M09_06565: penicillin-binding protein 1A [K05366; EC 2.4.99.28, 3.4.16.4]
- K8M09_18260: penicillin-binding protein [K05366; EC 2.4.99.28, 3.4.16.4]
- K8M09_10495: penicillin-binding protein 2 [K03587; EC 3.4.16.4]
- K8M09_20945: penicillin-binding protein 2 [K03587; EC 3.4.16.4]
- blaOXA (K8M09_11355): class D beta-lactamase [K17838; EC 3.5.2.6]
